Novobiocin biosynthesis in Candidatus Blochmannia chromaiodes str. 640
Subsystem of Path2Models BMID000000142423, a genome-scale metabolic model of Candidatus Blochmannia chromaiodes str. 640. It holds 2 reactions and 2 genes.
The model assigns no subsystems; reactions are grouped by the KEGG pathway of their KEGG reaction, so a group may be only a fragment of its pathway. Arrows are two-way because the pipeline did not curate directions.

reaction | equation | compartment | EC | gene rule | PMID
MNXR4402_i: Prephenate:NAD+ oxidoreductase(decarboxylating) | prephenate + NAD(+) ⇌ NADH(2-) + CO(2) + 3-(4-hydroxyphenyl)pyruvate | intracellular | 1.3.1.12, 1.3.1.43, 1.3.1.52 | BCHRO640_185 | -
MNXR32524_i: L-tyrosine:2-oxoglutarate aminotransferase | 2-oxoglutarate + L-tyrosine zwitterion ⇌ 3-(4-hydroxyphenyl)pyruvate + L-glutamate | intracellular | 2.6.1.1, 2.6.1.5, 2.6.1.57, 2.6.1.9 | BCHRO640_493 | -

Genes: BCHRO640_185, BCHRO640_493